One subsystem of 1241982.8 (emmamglass/ProbioticsAndWomensHealth), a genome-scale metabolic model of Chryseobacterium nakagawai: 14 reactions and 24 genes.
The model file names no subsystems; reactions are grouped by the subsystem or pathway that their identifiers have in BiGG, VMH, KEGG or MetaCyc, so a group may be only a fragment of its pathway.
The model names genes by KEGG entries, such as axo:NH44784_057891. These are probably homologs, not this organism's own genes.

- CDP-4-dehydro-3,6-dideoxy-D-glucose + H2O + NAD ⇌ CDP-4-dehydro-6-deoxy-D-glucose + NADH + H+ in the cytosol. CDP-4-dehydro-3,6-dideoxy-D-glucose:NAD+ 3-oxydoreductase (EC 1.17.1.1), encoded by axo:NH44784_057891 or chae:CH06BL_08480.
- H2O + NADP + CDP-4-dehydro-3,6-dideoxy-D-glucose ⇌ NADPH + H+ + CDP-4-dehydro-6-deoxy-D-glucose in the cytosol. CDP-4-dehydro-3,6-dideoxy-D-glucose:NADP+ 3-oxydoreductase (EC 1.17.1.1), encoded by axo:NH44784_057891 or chae:CH06BL_08480.
- UDP-N-acetylglucosamine + Phosphoenolpyruvate → UDP-N-acetylglucosamine enolpyruvate + Phosphate in the cytosol. Phosphoenolpyruvate:Udp-N-Acetyl-D-Glucosamine 1-Carboxyvinyl-Transferase (EC 2.5.1.7), encoded by cug:C1N91_07610 or nbe:Back2_03000 or cnk:EG343_09230.
- NADP + UDP-MurNAc ⇌ NADPH + H+ + UDP-N-acetylglucosamine enolpyruvate in the cytosol. UDP-N-acetylmuramate:NADP+ oxidoreductase (EC 1.1.1.158, 1.3.1.98), encoded by cnk:EG343_09305.
- UDP-MurNAc + NAD ⇌ NADH + H+ + UDP-N-acetylglucosamine enolpyruvate in the cytosol. UDP-N-acetylmuramate:NADP+ oxidoreductase (EC 1.1.1.158, 1.3.1.98), encoded by cnk:EG343_09305.
- GLUM + ATP ⇌ D-Glucosamine phosphate + ADP + H+ in the cytosol. Atp:D-Glucosamine 6-Phosphotransferase (EC 2.7.1.1, 2.7.1.8), encoded by cnr:EB819_00505.
- Acetyl-CoA + D-Glucosamine phosphate → N-Acetyl-D-glucosamine 6-phosphate + CoA + H+ in the cytosol. Glucosamine-Phosphate N-Acetyltransferase (EC 2.3.1.4), encoded by ndv:NDEV_0533.
- UDP-N-acetylglucosamine → UDP-2-acetamido-2,6-dideoxy-beta-L-arabino-4-hexulose + H2O in the cytosol. Udp-N-Acetylglucosamine Hydro-Lyase (Inverting; Udp-2-Acetamido-2,6-Dideoxy-Beta-L-Arabino-Hexos-4-Ulose-Forming) (EC 4.2.1.115), encoded by cnk:EG343_08480 or gah:GAH_01467 or dal:Dalk_0626.
- UDP-2-acetamido-4-amino-2,4,6-trideoxy-beta-L-altrose + 2-Oxoglutarate ⇌ L-Glutamate + UDP-2-acetamido-2,6-dideoxy-beta-L-arabino-4-hexulose in the cytosol. Udp-4-Amino-4,6-Dideoxy-N-Acetyl-Beta-L-Altrosamine:2-Oxoglutarate Aminotransferase (EC 2.6.1.92), encoded by clt:CM240_1652.
- UDP-N-acetylglucosamine ⇌ UDP-N-acetyl-D-mannosamine in the cytosol. UDP-N-acetyl-D-glucosamine 2-epimerase (EC 5.1.3.14), encoded by xdo:XDD1_0162.
- Chitobiose + H2O ⇌ 2 N-Acetyl-beta-D-glucosamine in the cytosol. chitobiose N-acetylglucosaminohydrolase (EC 3.2.1.52), encoded by cnk:EG343_16945 or ecog:FIV45_17100 or cnk:EG343_22780 or aaxa:NCTC10138_00181 or gdj:Gdia_1396 or mro:MROS_1591.
- UDP-L-Ara4FN + H+ + Undecaprenylphosphate ⇌ Undecaprenyl phosphate alpha-L-Ara4FN + UDP in the cytosol. Udp-4-Deoxy-4-Formamido-L-Arabinose:Undecaprenyl-Phosphate 4-Deoxy-4-Formamido-L-Arabinosyltransferase (EC 2.4.2.-, 2.7.8.30), encoded by gpi:GPICK_12615 or ddl:Desdi_2975 or dbr:Deba_2097.
- H2O + 2 NAD + UDP-N-acetyl-D-galactosamine ⇌ UDP-N-acetyl-D-galactosaminuronic acid + 2 NADH + 3 H+ in the cytosol. rxn04703 (EC 1.1.1.-), encoded by cnk:EG343_08535.
- H2O + 2 NAD + UDP-N-acetylglucosamine ⇌ UDP-N-acetyl-D-glucosaminouronate + 2 NADH + 3 H+ in the cytosol. UDP-N-acetyl-D-glucosamine:NAD+ 6-oxidoreductase (EC 1.1.1.136), encoded by hsc:HVS_10085.

Subsystem: Amino sugar and nucleotide sugar metabolism